A KEGG organism pathway
Organism: Chionomys nivalis (European snow vole) (Eukaryotes > Animals > Mammals > Rodents)
Projected from a reference pathway through KEGG orthologs, so not all of it need apply to this organism.
Only part of this genome's gene assignments is listed here.

## Interactions and regulation (reference wiring, genes placed by orthology)
  Dopamine activates Drd1.
  Amfetamine (INN) inhibits Maob/Maoa.
  Prkca/Prkcb/Prkcg activates Slc6a3.
  Slc6a3 binds Stx1a.
  L-Glutamate activates Grin1 group (Grin1, Grin2a, Grin2c, Grin2d, Grin3b) and Gria1 group (Gria1, Gria2, Gria3, Gria4).
  Calcium cation binds 130873132 [CALM].
  130873132 [CALM] activates Camk2b group (Camk2b, Camk2g, Camk2a, Camk2d, Camk4).
  Camk2b group activates Creb1 group (Creb1, Atf2, Atf4, Creb3l2, Creb3l1, Creb3, Creb3l4, Creb5, Atf6b, 130876082 [CREB3], 130876108 [CREB3]).
  Creb1 group induces expression of Pdyn and Fos.
  Amfetamine (INN) activates Th.
  Amfetamine (INN) activates Camk2g group (Camk2b, Camk2g, Camk2a, Camk2d).
  Camk2g group activates Slc6a3.
  Drd1 activates 130881613 [GNAS].
  130881613 [GNAS] activates Adcy5.
  Adcy5 activates 3',5'-Cyclic AMP.
  3',5'-Cyclic AMP activates Prkaca/Prkacb.
  Prkaca/Prkacb activates Gria1 group, Grin1 group and Cacna1c/Cacna1d by phosphorylation.
  Ppp1cc/Ppp1ca/Ppp1cb inhibits Creb1 group by dephosphorylation.
  130873132 [CALM] activates Ppp3cb group (Ppp3cb, Ppp3cc, Ppp3ca, Ppp3r1, Ppp3r2).
  Creb1 group induces expression of Fosb.
  Fosb binds Jun and Hdac2/Hdac1.
  Fosb represses expression of Fos.
  Hdac2/Hdac1 represses expression of Fos.

## Genes
  Maob (130867628): monoamine oxidase [K00274; EC 1.4.3.4]
  Maoa (130867798): monoamine oxidase [K00274; EC 1.4.3.4]
  Th (130880089): tyrosine 3-monooxygenase [K00501; EC 1.14.16.2]
  Ddc (130875819): aromatic-L-amino-acid/L-tryptophan decarboxylase [K01593; EC 4.1.1.28, 4.1.1.105]
  130873132: calmodulin-1-like [K02183]
  Prkca (130876971): classical protein kinase C alpha type [K02677; EC 2.7.11.13]
  Drd1 (130885893): dopamine receptor D1 [K04144]
  Prkaca (130863702): protein kinase A [K04345; EC 2.7.11.11]
  Prkacb (130889394): protein kinase A [K04345; EC 2.7.11.11]
  Ppp3cb (130884637): serine/threonine-protein phosphatase 2B catalytic subunit [K04348; EC 3.1.3.16]
  Ppp3cc (130884848): serine/threonine-protein phosphatase 2B catalytic subunit [K04348; EC 3.1.3.16]
  Ppp3ca (130889384): serine/threonine-protein phosphatase 2B catalytic subunit [K04348; EC 3.1.3.16]
  Atf4 (130888772): cyclic AMP-dependent transcription factor ATF-4 [K04374]
  Fos (130883146): proto-oncogene protein c-fos [K04379]
  Jun (130884233): transcription factor AP-1 [K04448]
  Atf2 (130864646): cyclic AMP-dependent transcription factor ATF-2 [K04450]
  Camk2b (130875433): calcium/calmodulin-dependent protein kinase (CaM kinase) II [K04515; EC 2.7.11.17]
  Camk2g (130884638): calcium/calmodulin-dependent protein kinase (CaM kinase) II [K04515; EC 2.7.11.17]
  Camk2a (130886462): calcium/calmodulin-dependent protein kinase (CaM kinase) II [K04515; EC 2.7.11.17]
  Camk2d (130889692): calcium/calmodulin-dependent protein kinase (CaM kinase) II [K04515; EC 2.7.11.17]
  Stx1a (130871060): syntaxin 1A [K04560]
  130881613: guanine nucleotide-binding protein G(s) subunit alpha [K04632]
  Cacna1c (130876870): voltage-dependent calcium channel L type alpha-1C [K04850]
  Cacna1d (130875164): voltage-dependent calcium channel L type alpha-1D [K04851]
  Slc6a3 (130887363): solute carrier family 6 (neurotransmitter transporter, dopamine) member 3 [K05036]
  Gria1 (130877133): glutamate receptor 1 [K05197]
  Gria2 (130866022): glutamate receptor 2 [K05198]
  Gria3 (130868241): glutamate receptor 3 [K05199]
  Gria4 (130873234): glutamate receptor 4 [K05200]
  Grin1 (130864812): glutamate receptor ionotropic, NMDA 1 [K05208]
  Grin2a (130876900): glutamate receptor ionotropic, NMDA 2A [K05209]
  Grin2c (130876809): glutamate receptor ionotropic, NMDA 2C [K05211]
  Grin2d (130868909): glutamate receptor ionotropic, NMDA 2D [K05212]
  Grin3b (130875724): glutamate receptor ionotropic, NMDA 3B [K05214]
  Camk4 (130886639): calcium/calmodulin-dependent protein kinase IV [K05869; EC 2.7.11.17]
  Creb1 (130864321): cyclic AMP-responsive element-binding protein 1 [K05870]
  Hdac2 (130870088): histone deacetylase 1/2 [K06067; EC 3.5.1.98]
  Hdac1 (130883784): histone deacetylase 1/2 [K06067; EC 3.5.1.98]
  Ppp3r1 (130875918): serine/threonine-protein phosphatase 2B regulatory subunit [K06268]
  Ppp3r2 (130888193): serine/threonine-protein phosphatase 2B regulatory subunit [K06268]
  Ppp1cc (130871236): serine/threonine-protein phosphatase PP1 catalytic subunit [K06269; EC 3.1.3.16]
  Ppp1ca (130880331): serine/threonine-protein phosphatase PP1 catalytic subunit [K06269; EC 3.1.3.16]
  Ppp1cb (130881747): serine/threonine-protein phosphatase PP1 catalytic subunit [K06269; EC 3.1.3.16]
  Adcy5 (130871078): adenylate cyclase 5 [K08045; EC 4.6.1.1]
  Slc18a1 (130862972): MFS transporter, DHA1 family, solute carrier family 18 (vesicular amine transporter), member A1/2 [K08155]
  Slc18a2 (130879832): MFS transporter, DHA1 family, solute carrier family 18 (vesicular amine transporter), member A1/2 [K08155]
  Fosb (130869849): protein FosB [K09029]
  Creb5 (130879277): cyclic AMP-responsive element-binding protein 5 [K09047]
  130876082: cyclic AMP-responsive element-binding protein 3 [K09048]
  130876108: cyclic AMP-responsive element-binding protein 3 [K09048]
  Creb3l2 (130879071): cyclic AMP-responsive element-binding protein 3 [K09048]
  Creb3l1 (130881356): cyclic AMP-responsive element-binding protein 3 [K09048]
  Creb3 (130888190): cyclic AMP-responsive element-binding protein 3 [K09048]
  Creb3l4 (130889670): cyclic AMP-responsive element-binding protein 3 [K09048]
  Atf6b (130862206): cyclic AMP-dependent transcription factor ATF-6 beta [K09049]
  Pdyn (130881549): proenkephalin B (prodynorphin) [K15840]
  Prkcb (130879156): classical protein kinase C beta type [K19662; EC 2.7.11.13]
  Prkcg (130869888): classical protein kinase C gamma type [K19663; EC 2.7.11.13]

The pathway described above: Amphetamine addiction - Chionomys nivalis (European snow vole)
KEGG pathway cnl05031
Class: Human Diseases > Substance dependence
